# Biosynthesis of various plant secondary metabolites - Sulfodiicoccus acidiphilus
KEGG pathway sacd00999
Organism: Sulfodiicoccus acidiphilus (Prokaryotes > Archaea > Thermoproteota > Sulfodiicoccus)
Genes are placed on KEGG's reference pathway by orthology. The organism may not use every step.
Class: Metabolism > Biosynthesis of other secondary metabolites

[Reactions]
* L-Methionine => S-Adenosyl-L-methionine. Orthophosphate + Diphosphate + S-Adenosyl-L-methionine <=> ATP + L-Methionine + H2O (R00177, EC 2.5.1.6). Catalysed by S-adenosylmethionine synthetase: HS1genome_0864.
* 3-Dehydroshikimate => 3,5-Dehydroshikimate. 3-Dehydroshikimate + NADP+ <=> 3,5-Dehydroshikimate + NADPH + H+ (R12885, EC 1.1.1.25). Catalysed by shikimate dehydrogenase: HS1genome_0249.
